Pathway: D-Amino acid metabolism - Peptoniphilus equinus
KEGG pathway pequ00470
Organism: Peptoniphilus equinus (Prokaryotes > Bacteria > other Bacillota > Peptoniphilus)
Derived from the reference map by orthology, which does not show that the pathway is active here.
Class: Metabolism > Metabolism of other amino acids

Reactions
- L-Histidine <=> D-Histidine (R12313, EC 5.1.1.24). Catalysed by histidine racemase: O6R05_00740.
- L-Alanine <=> D-Alanine (R00401, EC 5.1.1.1). Catalysed by alanine racemase: alr (O6R05_03490).
- D-Alanine => D-Alanyl-D-alanine. ATP + 2 D-Alanine <=> ADP + Orthophosphate + D-Alanyl-D-alanine (R01150, EC 6.3.2.4). Catalysed by D-alanine-D-alanine ligase: O6R05_06320.
- D-Glutamine => D-Glutamate. D-Glutamine + H2O <=> D-Glutamate + Ammonia (R01579, EC 3.5.1.2). Catalysed by glutaminase: glsA (O6R05_07320).
- D-Glutamate => UDP-N-acetylmuramoyl-L-alanyl-D-glutamate. ATP + UDP-N-acetylmuramoyl-L-alanine + D-Glutamate <=> ADP + Orthophosphate + UDP-N-acetylmuramoyl-L-alanyl-D-glutamate (R02783, EC 6.3.2.9). Catalysed by UDP-N-acetylmuramoylalanine--D-glutamate ligase: murD (O6R05_04465).
- N-Acetyl-D-glutamate <=> N-Acetyl-L-glutamate (R13097, EC 5.1.1.25). Catalysed by L-Ala-D/L-Glu epimerase / N-acetyl-D-glutamate racemase: O6R05_04240.
- L-Glutamate <=> D-Glutamate (R00260, EC 5.1.1.3). Catalysed by glutamate racemase: murI (O6R05_00415).
